Organism: Mariniphaga anaerophila. Proteins placed by automatic annotation (unreviewed entries).

Other members. Genes: lspA (SAMN05444274_103431, A0A1M4YQH1)

Pathway: lipoprotein biosynthesis (signal peptide cleavage) (protein modification) in Mariniphaga anaerophila.
